Path2Models BMID000000141679: Alanine, aspartate and glutamate metabolism
Organism: Rickettsia massiliae (strain Mtu5)
13 reactions and 9 genes.
The model assigns no subsystems; reactions are grouped by the KEGG pathway of their KEGG reaction, so a group may be only a fragment of its pathway. Arrows are two-way because the pipeline did not curate directions.

reaction | equation | compartment | EC | gene rule | PMID
MNXR4910_i: Succinate-semialdehyde:NADP+ oxidoreductase | 2 H(+) + succinate(2-) + NADPH <-> 4-oxobutanoate + H2O + NADP(+) | intracellular | 1.2.1.16, 1.2.1.79 | RMA_0633 or MetaCyc_GJD3_641_MONOMER | -
MNXR31609_i: L-Glutamate:NADP+ oxidoreductase (transaminating) | H(+) + 2-oxoglutarate + L-glutamine zwitterion + NADPH <-> NADP(+) + 2 L-glutamate | intracellular | 1.4.1.13 | RMA_0127 or RMA_1197 or MetaCyc_GJD3_5_MONOMER | -
MNXR32641_i: L-Aspartate:2-oxoglutarate aminotransferase | oxaloacetate + L-glutamate <-> 2-oxoglutarate + L-aspartate(1-) | intracellular | 2.6.1.1 | RMA_0127 or MetaCyc_GJD3_130_MONOMER | -
MNXR32818_i: L-glutamate:NAD+ oxidoreductase (deaminating) | H2O + NAD(+) + L-glutamate <-> H(+) + NADH(2-) + NH4(+) + 2-oxoglutarate | intracellular | 1.4.1.2, 1.4.1.3, 1.4.1.4 | RMA_1197 or RMA_0127 or MetaCyc_GJD3_1225_MONOMER | -
MNXR31608_i: L-glutamate:NAD+ oxidoreductase (transaminating) | H(+) + NADH(2-) + 2-oxoglutarate + L-glutamine zwitterion <-> NAD(+) + 2 L-glutamate | intracellular | 1.4.1.14 | RMA_0127 or RMA_1197 or MetaCyc_GJD3_5_MONOMER | -
MNXR32767_i: L-Glutamate:ammonia ligase (ADP-forming) | H(+) + L-glutamine zwitterion + ADP + phosphate <-> NH4(+) + ATP + L-glutamate | intracellular | 6.3.1.2 | RMA_0676 or MetaCyc_GJD3_685_MONOMER | -
MNXR32746_i: L-Glutamine amidohydrolase | H2O + L-glutamine zwitterion <-> NH4(+) + L-glutamate | intracellular | 1.4.1.13, 1.4.7.1, 3.5.1.2, 3.5.1.38, 4.3.3.6, 6.3.5.4, 6.3.5.5 | RMA_0676 or MetaCyc_GJD3_5_MONOMER | -
MNXR33333_i: L-Glutamate:NADP+ oxidoreductase (deaminating) | H2O + NADP(+) + L-glutamate <-> H(+) + NH4(+) + 2-oxoglutarate + NADPH | intracellular | 1.4.1.13, 1.4.1.2, 1.4.1.3, 1.4.1.4 | RMA_0127 or RMA_1197 or MetaCyc_GJD3_5_MONOMER | -
MNXR32635_i: L-Alanine:2-oxoglutarate aminotransferase | pyruvate + L-glutamate <-> 2-oxoglutarate + L-alanine zwitterion | intracellular | 2.6.1.2 | RMA_0127 | -
MNXR30569_i: 4-aminobutanoate:2-oxoglutarate aminotransferase | 4-oxobutanoate + L-glutamate <-> 4-aminobutanoate + 2-oxoglutarate | intracellular | 2.6.1.19 | - | -
MNXR4909_i: Succinate-semialdehyde:NAD+ oxidoreductase | 2 H(+) + NADH(2-) + succinate(2-) <-> 4-oxobutanoate + H2O + NAD(+) | intracellular | 1.2.1.16, 1.2.1.24 | RMA_0633 | -
MNXR54990_i: IMP:L-aspartate ligase (GDP-forming) | H(+) + IMP(2-) + L-aspartate(1-) + GTP <-> 2 H(+) + GDP(2-) + N(6)-(1,2-dicarboxylatoethyl)-AMP(4-) + phosphate | intracellular | 6.3.4.4 | - | -
MNXR514_i: N6-(1,2-dicarboxyethyl)AMP AMP-lyase (fumarate-forming) | AMP + fumarate(2-) <-> N(6)-(1,2-dicarboxylatoethyl)-AMP(4-) | intracellular | 4.3.2.2 | - | -